One subsystem of AGORA2 Capnocytophaga sputigena ATCC 33612, a genome-scale metabolic model of Capnocytophaga sputigena ATCC 33612, version 2.01: 13 reactions and 18 genes.

1. aspartate kinase, irreversible
   L-aspartate + ATP => 4-Phospho-L-aspartate + ADP  (cytosol)
   Genes: 553177.6.1533.peg or 553177.6.1534.peg or 553177.6.1834.peg

2. aspartate-semialdehyde dehydrogenase, EC 1.2.1.11
   L-Aspartate 4-semialdehyde + NADP+ + phosphate <=> 4-Phospho-L-aspartate + H+ + NADPH  (cytosol)
   Genes: 553177.6.407_2.peg
   MetaNetX MNXR832

3. L-Serine hydro-lyase (adding homocysteine)
   Hydrogen sulfide + L-serine => L-cysteine + H2O  (cytosol)
   Genes: g.2243.peg.1430
   MetaNetX MNXR35532

4. glycine cleavage complex, EC 2.1.2.10
   S-Aminomethyldihydrolipoylprotein + 5,6,7,8-Tetrahydrofolate => Dihydrolipolprotein + 5,10-Methylenetetrahydrofolate + Ammonium  (cytosol)
   Genes: (unknown gene and g.2243.peg.713) or g.2243.peg.1572
   MetaNetX MNXR82977

5. glycine-cleavage complex, EC 1.8.1.4
   Dihydrolipolprotein + NAD+ => H+ + Lipoylprotein + NADH  (cytosol)
   Genes: g.2243.peg.1146 or (g.2243.peg.713 and unknown gene) or (g.2243.peg.713 and unknown genes
   MetaNetX MNXR2572

6. Glycine Hydroxymethyltransferase, Reversible, EC 2.1.2.1
   L-serine + 5,6,7,8-Tetrahydrofolate <=> Glycine + H2O + 5,10-Methylenetetrahydrofolate  (cytosol)
   Genes: 553177.6.2578.peg
   Rhea 15484; KEGG R00945; MetaNetX MNXR100142

7. glycine C-acetyltransferase, EC 2.3.1.29
   Acetyl-CoA + Glycine <=> L-2-amino-3-oxobutanoic acid + CoA  (cytosol)
   Genes: 553177.6.2488_4.peg
   MetaNetX MNXR69171

8. Threonine Aldolase, EC 4.1.2.5
   L-threonine <=> Acetaldehyde + Glycine  (cytosol)
   Genes: 553177.6.742.peg
   MetaNetX MNXR5055

9. homoserine dehydrogenase (NADH), EC 1.1.1.3
   L-homoserine + NAD+ <=> L-Aspartate 4-semialdehyde + H+ + NADH  (cytosol)
   Genes: 553177.6.1533_1.peg or 553177.6.1534_1.peg
   MetaNetX MNXR3044

10. homoserine dehydrogenase (NADPH), EC 1.1.1.3
   L-homoserine + NADP+ <=> L-Aspartate 4-semialdehyde + H+ + NADPH  (cytosol)
   Genes: 553177.6.1533.peg or 553177.6.1534.peg
   MetaNetX MNXR3045

11. 3-Phospho-D-glycerateNAD+ 2-oxidoreductase, EC 1.1.1.95
   3-Phospho-D-glycerate + NAD+ <=> 3-phosphonatooxypyruvate(3-) + H+ + NADH  (cytosol)
   Genes: 553177.6.513.peg or 553177.6.64.peg or 553177.6.832.peg
   MetaNetX MNXR4184

12. Phosphoserine Transaminase, EC 2.6.1.52
   3-phosphonatooxypyruvate(3-) + L-glutamate => 2-Oxoglutarate + O-Phospho-L-serine  (cytosol)
   Genes: 553177.6.63_2.peg
   Rhea 14332; KEGG R04173; MetaNetX MNXR103225

13. L-Threonine Deaminase, EC 4.3.1.19
   L-threonine => 2-Oxobutanoate + Ammonium  (cytosol)
   Genes: 553177.6.1695_1.peg
   KEGG R00996; MetaNetX MNXR104714

Subsystem: Glycine, serine, alanine, and threonine metabolism